Organism: Shewanella insulae. Proteins placed by automatic annotation (unreviewed entries).

Member: dTDP-4-dehydrorhamnose reductase (EC 1.1.1.133). Genes: GNT65_03920 (A0A6L7HXD7), rfbD (GNT65_13340, A0A6L7I2U9)
  dTDP-beta-L-rhamnose + NADP(+) = dTDP-4-dehydro-beta-L-rhamnose + NADPH + H(+) [RHEA:21796]

Pathway: LPS O-antigen biosynthesis (bacterial outer membrane biogenesis) in Shewanella insulae.
